Neomycin, kanamycin and gentamicin biosynthesis - Pseudorca crassidens (false killer whale)
KEGG pathway pcrs00524
Organism: Pseudorca crassidens (false killer whale)
Derived from the reference map by orthology, which does not show that the pathway is active here.
Only part of this genome's gene assignments is listed here.
Class: Metabolism > Biosynthesis of other secondary metabolites

[Reactions]
* D-Glucose => D-Glucose 6-phosphate. ATP + D-Glucose <=> ADP + D-Glucose 6-phosphate (R00299, EC 2.7.1.1). Catalysed by hexokinase: HK2 (137206043), HK1 (137209263), HKDC1 (137209264), HK3 (137222047).
